(R,R)-butane-2,3-diol biosynthesis in Colletotrichum asianum

Class: Polyol metabolism. Proteins placed by automatic annotation (unreviewed entries).

Sub-pathway: (R,R)-butane-2,3-diol from pyruvate
Step 2 of 3: acetolactate decarboxylase (EC 4.1.1.5). Genes: GQ607_003200 (A0A8H3ZVS7)
  (2S)-2-acetolactate + H(+) = (R)-acetoin + CO2 [RHEA:21580]
